Dimethylallyl diphosphate biosynthesis in Candidatus Pseudothioglobus singularis PS1

Class: Isoprenoid biosynthesis. Proteins placed by automatic annotation (unreviewed entries).

Sub-pathway: dimethylallyl diphosphate from (2E)-4-hydroxy-3-methylbutenyl diphosphate
Step 1 of 1: 4-hydroxy-3-methylbut-2-enyl diphosphate reductase (EC 1.17.7.4). Genes: ispH (W908_07890, A0A0M4M3T4)
  isopentenyl diphosphate + 2 oxidized [2Fe-2S]-[ferredoxin] + H2O = (2E)-4-hydroxy-3-methylbut-2-enyl diphosphate + 2 reduced [2Fe-2S]-[ferredoxin] + 2 H(+) [RHEA:24488]
  dimethylallyl diphosphate + 2 oxidized [2Fe-2S]-[ferredoxin] + H2O = (2E)-4-hydroxy-3-methylbut-2-enyl diphosphate + 2 reduced [2Fe-2S]-[ferredoxin] + 2 H(+) [RHEA:24825]
